Activation of Ca-permeable Kainate Receptor

Organism: Rattus norvegicus
Source: Reactome R-RNO-451308; GO: chemical synaptic transmission (GO:0007268)

Inferred computationally, by protein orthology, from the curated human pathway; names of forms and residue numbers follow that pathway's proteins.

References, PMID: 10718099

Parent pathway: Ionotropic activity of kainate receptors

Steps in order:

Step 1. kainate receptor binds glutamate
Inputs: L-Glu [extracellular region] + Kainate Receptors [plasma membrane]
Outputs: Kainate receptor-glutamate complex [plasma membrane]
Where:
  L-Glu = L-glutamate(1-)
  Kainate Receptors = any of GRIK 2 homomer, GRIK 3 homomer, GRIK1 homomer, GRIK1 and 2 heterotetramer, GRIK4 heteromer with GRIK1/2/3, GRIK5 heteromer with GRIk1/2/3
  GRIK 2 homomer = complex of 4 GRIK2, 2 Cl-, 4 GRIK2 interacting proteins
  GRIK2 interacting proteins = complex of NCALD, DLG3, DLG1, Dlg4, CALM1 (Calm3)
  GRIK 3 homomer = complex of 4 GRIK3, 2 Cl-
  GRIK1 homomer = complex of 4 GRIK1, 2 Cl-
  GRIK1 and 2 heterotetramer = complex of 2 GRIK2, 2 GRIK1, 2 Cl-
  GRIK4 heteromer with GRIK1/2/3 = complex of 2 GRIK4 interacting proteins, 2 Cl-, 2 GRIK4, 2 GRIK1, GRIK2, GRIK3
  GRIK4 interacting proteins = complex of DLG3, Dlg4
  GRIK1, GRIK2, GRIK3 = any of GRIK1, GRIK2, GRIK3
  GRIK5 heteromer with GRIk1/2/3 = complex of 2 GRIK5, 2 Cl-, 2 GRIK1, GRIK2, GRIK3
  Kainate receptor-glutamate complex = complex of L-Glu, Kainate Receptors
References, PMID: 19342380
Followed by: step 2

Step 2. Activation of Ca-permeable Kainate receptors
Inputs: Ca2+ [extracellular region]
Outputs: Ca2+ [cytosol]
Catalyst: Kainate receptor-glutamate complex [plasma membrane], ligand-gated monoatomic ion channel activity
References, PMID: 9625352, 8782898

Genes (10): Calm3, Dlg1, Dlg3, Dlg4, Grik1, Grik2, Grik3, Grik4, Grik5, Ncald